UMP biosynthesis via de novo pathway in Actinomadura luteofluorescens

Class: Pyrimidine metabolism. Proteins placed by automatic annotation (unreviewed entries).

Sub-pathway: (S)-dihydroorotate from bicarbonate
Step 1 of 3: carbamoyl-phosphate synthase (glutamine-hydrolyzing) (EC 6.3.5.5); glutaminase (EC 3.5.1.2). Genes: carA (BJY14_001424, A0A7Y9JEG4)
  hydrogencarbonate + L-glutamine + 2 ATP + H2O = carbamoyl phosphate + L-glutamate + 2 ADP + phosphate + 2 H(+) [RHEA:18633]
  L-glutamine + H2O = L-glutamate + NH4(+) [RHEA:15889]
Step 1 of 3: carbamoyl-phosphate synthase (glutamine-hydrolyzing) (EC 6.3.5.5); carbamoyl-phosphate synthase (ammonia) (EC 6.3.4.16). Genes: carB (BJY14_001423, A0A7Y9EDK9)
  hydrogencarbonate + L-glutamine + 2 ATP + H2O = carbamoyl phosphate + L-glutamate + 2 ADP + phosphate + 2 H(+) [RHEA:18633]
  hydrogencarbonate + NH4(+) + 2 ATP = carbamoyl phosphate + 2 ADP + phosphate + 2 H(+) [RHEA:18029]
Step 2 of 3: aspartate carbamoyltransferase (EC 2.1.3.2). Genes: pyrB (BJY14_001426, A0A7Y9JED9)
  carbamoyl phosphate + L-aspartate = N-carbamoyl-L-aspartate + phosphate + H(+) [RHEA:20013]
Step 3 of 3: dihydroorotase (EC 3.5.2.3). Genes: pyrC (BJY14_001425, A0A7Y9JDV8)
  (S)-dihydroorotate + H2O = N-carbamoyl-L-aspartate + H(+) [RHEA:24296]

Sub-pathway: orotate from (S)-dihydroorotate (quinone route)
Step 1 of 1: dihydroorotate dehydrogenase (quinone) (EC 1.3.5.2). Genes: pyrD (BJY14_003772, A0A7Y9EHH3)
  (S)-dihydroorotate + a quinone = orotate + a quinol [RHEA:30187]

Sub-pathway: UMP from orotate
Step 1 of 2: orotate phosphoribosyltransferase (EC 2.4.2.10). Genes: pyrE (BJY14_003935, A0A7Y9EHX9)
  orotidine 5'-phosphate + diphosphate = orotate + 5-phospho-alpha-D-ribose 1-diphosphate [RHEA:10380]
Step 2 of 2: orotidine-5'-phosphate decarboxylase (EC 4.1.1.23). Genes: pyrF (BJY14_001420, A0A7Y9ED76)
  orotidine 5'-phosphate + H(+) = UMP + CO2 [RHEA:11596]

Not placed at a step:
Member. Genes: pyrD (BJY14_001421, A0A7Y9ED12)
  (S)-dihydroorotate + A = orotate + AH2 [RHEA:18073]
